Organism: Aeromicrobium ginsengisoli. Proteins placed by automatic annotation (unreviewed entries).

Sub-pathway: L-threonine from L-aspartate
Step 1 of 5: aspartate kinase (EC 2.7.2.4). Genes: ESP70_018060 (A0A5M4FCR7)
  L-aspartate + ATP = 4-phospho-L-aspartate + ADP [RHEA:23776]
Step 2 of 5: aspartate-semialdehyde dehydrogenase (EC 1.2.1.11). Genes: asd (ESP70_018065, A0A5M4FDR9)
  L-aspartate 4-semialdehyde + phosphate + NADP(+) = 4-phospho-L-aspartate + NADPH + H(+) [RHEA:24284]
Step 3 of 5: homoserine dehydrogenase (EC 1.1.1.3). Genes: ESP70_010990 (A0A5M4FF70)
  L-homoserine + NAD(+) = L-aspartate 4-semialdehyde + NADH + H(+) [RHEA:15757]
  L-homoserine + NADP(+) = L-aspartate 4-semialdehyde + NADPH + H(+) [RHEA:15761]
Step 4 of 5: homoserine kinase (EC 2.7.1.39). Genes: thrB (ESP70_011000, A0A5M4FF02)
  L-homoserine + ATP = O-phospho-L-homoserine + ADP + H(+) [RHEA:13985]
Step 5 of 5: threonine synthase (EC 4.2.3.1). Genes: ESP70_010995 (A0A5M4FG61)
  O-phospho-L-homoserine + H2O = L-threonine + phosphate [RHEA:10840]

Pathway: L-threonine biosynthesis (amino-acid biosynthesis) in Aeromicrobium ginsengisoli.
